# Citrate cycle (TCA cycle) - Thermotomaculum hydrothermale
KEGG pathway thyd00020
Organism: Thermotomaculum hydrothermale (Prokaryotes > Bacteria > Acidobacteriota > Thermotomaculum)
The steps and any description are KEGG's general ones. This genome's genes are matched to them by orthology.
Class: Metabolism > Carbohydrate metabolism

The citrate cycle (TCA cycle, Krebs cycle) is an important aerobic pathway for the final steps of the oxidation of carbohydrates and fatty acids. The cycle starts with acetyl-CoA, the activated form of acetate, derived from glycolysis and pyruvate oxidation for carbohydrates and from beta oxidation of fatty acids. The two-carbon acetyl group in acetyl-CoA is transferred to the four-carbon compound of oxaloacetate to form the six-carbon compound of citrate. In a series of reactions two carbons in citrate are oxidized to CO2 and the reaction pathway supplies NADH for use in the oxidative phosphorylation and other metabolic processes. The pathway also supplies important precursor metabolites including 2-oxoglutarate. At the end of the cycle the remaining four-carbon part is transformed back to oxaloacetate. According to the genome sequence data, many organisms seem to lack genes for the full cycle, but contain genes for specific segments.

Citrate cycle (TCA cycle, Krebs cycle) (module M00009, complete in this genome)
1) Acetyl-CoA + Oxaloacetate <=> Citrate. Citrate + CoA <=> Acetyl-CoA + H2O + Oxaloacetate (R00351, EC 2.3.3.1). Catalysed by citrate synthase: TTHT_2219.
2) Citrate <=> Isocitrate. Citrate <=> cis-Aconitate + H2O (R01325, EC 4.2.1.3). Catalysed by aconitate hydratase 2 / 2-methylisocitrate dehydratase: acnB (TTHT_1158). Then: Isocitrate <=> cis-Aconitate + H2O (R01900, EC 4.2.1.3). Catalysed by aconitate hydratase 2 / 2-methylisocitrate dehydratase: acnB. Alternatively: Citrate <=> Isocitrate (R01324, EC 4.2.1.3). Catalysed by aconitate hydratase 2 / 2-methylisocitrate dehydratase: acnB.
3) Isocitrate => 2-Oxoglutarate. Isocitrate + NADP+ <=> Oxalosuccinate + NADPH + H+ (R01899, EC 1.1.1.42). Catalysed by isocitrate dehydrogenase: icd (TTHT_1826). Then: Oxalosuccinate <=> 2-Oxoglutarate + CO2 (R00268, EC 1.1.1.42). Catalysed by isocitrate dehydrogenase: icd. Alternatively: Isocitrate + NADP+ <=> 2-Oxoglutarate + CO2 + NADPH + H+ (R00267, EC 1.1.1.42). Catalysed by isocitrate dehydrogenase: icd. Alternatively: Isocitrate + NAD+ <=> 2-Oxoglutarate + CO2 + NADH + H+ (R00709, EC 1.1.1.41). Catalysed by isocitrate dehydrogenase (NAD+): leuB (TTHT_2049).
4) 2-Oxoglutarate + Enzyme N6-(lipoyl)lysine => [Dihydrolipoyllysine-residue succinyltransferase] S-succinyldihydrolipoyllysine. Reaction R00621 then R03316 or R01700. No gene is listed for this step.
5) [Dihydrolipoyllysine-residue succinyltransferase] S-succinyldihydrolipoyllysine <=> Succinyl-CoA + Enzyme N6-(dihydrolipoyl)lysine. Reaction R02570. No gene is listed for this step.
6) Enzyme N6-(dihydrolipoyl)lysine <=> Enzyme N6-(lipoyl)lysine. Enzyme N6-(dihydrolipoyl)lysine + NAD+ <=> Enzyme N6-(lipoyl)lysine + NADH + H+ (R07618, EC 1.8.1.4). Catalysed by dihydrolipoyl dehydrogenase: lpd (TTHT_0058).
* Alternative to steps 4-5: 2-Oxoglutarate <=> Succinyl-CoA. 2 Reduced ferredoxin + Succinyl-CoA + CO2 + 2 H+ <=> 2 Oxidized ferredoxin + 2-Oxoglutarate + CoA (R01197, EC 1.2.7.11, 1.2.7.3). Catalysed by 2-oxoglutarate/2-oxoacid ferredoxin oxidoreductase subunit alpha: TTHT_0251, TTHT_0553; 2-oxoglutarate/2-oxoacid ferredoxin oxidoreductase subunit beta: TTHT_0252, TTHT_0552; 2-oxoglutarate ferredoxin oxidoreductase subunit delta: TTHT_0250, TTHT_0554; 2-oxoglutarate ferredoxin oxidoreductase subunit gamma: korG (TTHT_0253), korC (TTHT_0551).
7) Succinyl-CoA <=> Succinate. ATP + Succinate + CoA <=> ADP + Orthophosphate + Succinyl-CoA (R00405, EC 6.2.1.5). Catalysed by succinyl-CoA synthetase alpha subunit: sucD (TTHT_0249); succinyl-CoA synthetase beta subunit: sucC (TTHT_0248).
8) Succinate <=> Fumarate. Quinone + Succinate <=> Hydroquinone + Fumarate (R02164, EC 1.3.5.1). Catalysed by succinate dehydrogenase flavoprotein subunit: sdhA (TTHT_1842); succinate dehydrogenase iron-sulfur subunit: sdhB (TTHT_1841); succinate dehydrogenase cytochrome b subunit: sdhC (TTHT_1843).
9) Fumarate <=> (S)-Malate. (S)-Malate <=> Fumarate + H2O (R01082, EC 4.2.1.2). Catalysed by fumarate hydratase, class I: TTHT_0378; fumarate hydratase subunit beta: TTHT_0377.
10) (S)-Malate <=> Oxaloacetate. (S)-Malate + NAD+ <=> Oxaloacetate + NADH + H+ (R00342, EC 1.1.1.37). Catalysed by malate dehydrogenase: mdh (TTHT_1844).

Further reactions
* Pyruvate <=> Acetyl-CoA. 2 Reduced ferredoxin + Acetyl-CoA + CO2 + 2 H+ <=> 2 Oxidized ferredoxin + Pyruvate + CoA (R01196, EC 1.2.7.1, 1.2.7.11). Catalysed by 2-oxoglutarate/2-oxoacid ferredoxin oxidoreductase subunit alpha: TTHT_0251, TTHT_0553; 2-oxoglutarate/2-oxoacid ferredoxin oxidoreductase subunit beta: TTHT_0252, TTHT_0552; pyruvate-ferredoxin/flavodoxin oxidoreductase: nifJ (TTHT_0922).

Modules complete in this genome
* Citrate cycle, first carbon oxidation, oxaloacetate => 2-oxoglutarate (M00010)
* Citrate cycle, second carbon oxidation, 2-oxoglutarate => oxaloacetate (M00011)
* Citrate cycle (TCA cycle, Krebs cycle) (M00009)
* Pyruvate oxidation, pyruvate => acetyl-CoA (M00307)
